A KEGG organism pathway
Organism: Fusarium poae (Eukaryotes > Fungi > Ascomycetes > Sordariomycetes)
Projected from a reference pathway through KEGG orthologs, so not all of it need apply to this organism.

Reaction sequence 1
1) Pyruvate => (S)-2-Acetolactate. (S)-2-Acetolactate + CO2 <=> 2 Pyruvate (R00226, EC 2.2.1.6). Catalysed by acetolactate synthase I/II/III large subunit: ILV2_1 (FPOAC1_001172); acetolactate synthase I/III small subunit: ILV6 (FPOAC1_009266).
2) (S)-2-Acetolactate <=> 3-Hydroxy-3-methyl-2-oxobutanoic acid (R05071, EC 1.1.1.86). Catalysed by ketol-acid reductoisomerase: ILV2_2 (FPOAC1_003202).
3) 3-Hydroxy-3-methyl-2-oxobutanoic acid <=> (R)-2,3-Dihydroxy-3-methylbutanoate. (R)-2,3-Dihydroxy-3-methylbutanoate + NADP+ <=> 3-Hydroxy-3-methyl-2-oxobutanoic acid + NADPH + H+ (R04440, EC 1.1.1.86). Catalysed by ketol-acid reductoisomerase: ILV2_2.
  Alternative to steps 2-3: (S)-2-Acetolactate => (R)-2,3-Dihydroxy-3-methylbutanoate. (R)-2,3-Dihydroxy-3-methylbutanoate + NADP+ <=> (S)-2-Acetolactate + NADPH + H+ (R04439, EC 1.1.1.86). Catalysed by ketol-acid reductoisomerase: ILV2_2.
4) (R)-2,3-Dihydroxy-3-methylbutanoate => 3-Methyl-2-oxobutanoic acid. (R)-2,3-Dihydroxy-3-methylbutanoate <=> 3-Methyl-2-oxobutanoic acid + H2O (R04441, EC 4.2.1.9). Catalysed by dihydroxy-acid dehydratase: FPOAC1_002198, FPOAC1_002850.
5) 3-Methyl-2-oxobutanoic acid => L-Valine. L-Valine + 2-Oxoglutarate <=> 3-Methyl-2-oxobutanoic acid + L-Glutamate (R01214, EC 2.6.1.42). Catalysed by branched-chain amino acid aminotransferase: FPOAC1_007041, FPOAC1_008644, FPOAC1_011493, BAT1 (FPOAC1_012149), FpAPS4 (FPOAC1_013746).
6) New starting compound: 2-Oxobutanoate => (S)-2-Aceto-2-hydroxybutanoate. Pyruvate + 2-Oxobutanoate <=> (S)-2-Aceto-2-hydroxybutanoate + CO2 (R08648, EC 2.2.1.6). Catalysed by acetolactate synthase I/II/III large subunit: ILV2_1; acetolactate synthase I/III small subunit: ILV6.
7) (S)-2-Aceto-2-hydroxybutanoate <=> (R)-3-Hydroxy-3-methyl-2-oxopentanoate (R05069, EC 1.1.1.86). Catalysed by ketol-acid reductoisomerase: ILV2_2.
8) (R)-3-Hydroxy-3-methyl-2-oxopentanoate <=> (R)-2,3-Dihydroxy-3-methylpentanoate. (R)-2,3-Dihydroxy-3-methylpentanoate + NADP+ <=> (R)-3-Hydroxy-3-methyl-2-oxopentanoate + NADPH + H+ (R05068, EC 1.1.1.86). Catalysed by ketol-acid reductoisomerase: ILV2_2.
9) (R)-2,3-Dihydroxy-3-methylpentanoate => (S)-3-Methyl-2-oxopentanoic acid. (R)-2,3-Dihydroxy-3-methylpentanoate <=> (S)-3-Methyl-2-oxopentanoic acid + H2O (R05070, EC 4.2.1.9). Catalysed by dihydroxy-acid dehydratase: FPOAC1_002198, FPOAC1_002850.
10) (S)-3-Methyl-2-oxopentanoic acid => L-Isoleucine. L-Isoleucine + 2-Oxoglutarate <=> (S)-3-Methyl-2-oxopentanoic acid + L-Glutamate (R02199, EC 2.6.1.42). Catalysed by branched-chain amino acid aminotransferase: FPOAC1_007041, FPOAC1_008644, FPOAC1_011493, BAT1, FpAPS4.

Reaction sequence 2
1) 3-Methyl-2-oxobutanoic acid + Acetyl-CoA => alpha-Isopropylmalate. alpha-Isopropylmalate + CoA <=> Acetyl-CoA + 3-Methyl-2-oxobutanoic acid + H2O (R01213, EC 2.3.3.13). Catalysed by 2-isopropylmalate synthase: FPOAC1_010351.
2) alpha-Isopropylmalate <=> (2R,3S)-3-Isopropylmalate. alpha-Isopropylmalate <=> 2-Isopropylmaleate + H2O (R03968, EC 4.2.1.33). Catalysed by 3-isopropylmalate dehydratase: FPOAC1_012067. Then: (2R,3S)-3-Isopropylmalate <=> 2-Isopropylmaleate + H2O (R04001, EC 4.2.1.33). Catalysed by 3-isopropylmalate dehydratase: FPOAC1_012067.
3) (2R,3S)-3-Isopropylmalate => 4-Methyl-2-oxopentanoate. (2R,3S)-3-Isopropylmalate + NAD+ <=> (2S)-2-Isopropyl-3-oxosuccinate + NADH + H+ (R04426, EC 1.1.1.85). Catalysed by 3-isopropylmalate dehydrogenase: LEU2_1 (FPOAC1_003846), LEU1 (FPOAC1_010401), LEU2_2 (FPOAC1_013100). Then: 4-Methyl-2-oxopentanoate + CO2 <=> (2S)-2-Isopropyl-3-oxosuccinate (R01652). Non-enzymatic.

Further reactions
  L-Threonine => 2-Oxobutanoate. L-Threonine <=> 2-Oxobutanoate + Ammonia (R00996, EC 4.3.1.19). Catalysed by threonine dehydratase: FPOAC1_000308, FPOAC1_003203, FPOAC1_005496; L-serine/L-threonine ammonia-lyase: FPOAC1_010937.
  D-erythro-3-Methylmalate => 2-Oxobutanoate. 2-Oxobutanoate + CO2 + NADH + H+ <=> D-erythro-3-Methylmalate + NAD+ (R00994, EC 1.1.1.85). Catalysed by 3-isopropylmalate dehydrogenase: LEU2_1, LEU1, LEU2_2.
  L-Leucine <=> 4-Methyl-2-oxopentanoate. L-Leucine + 2-Oxoglutarate <=> 4-Methyl-2-oxopentanoate + L-Glutamate (R01090, EC 2.6.1.42). Catalysed by branched-chain amino acid aminotransferase: FPOAC1_007041, FPOAC1_008644, FPOAC1_011493, BAT1, FpAPS4.

Compounds on the reference map, across all species
Pyruvate; Acetyl-CoA; 2-Oxobutanoate; L-Leucine; 3-Methyl-2-oxobutanoic acid; L-Valine; L-Threonine; 4-Methyl-2-oxopentanoate; L-Isoleucine; (S)-3-Methyl-2-oxopentanoic acid; 2-Methylmaleate; alpha-Isopropylmalate; (R)-2-Methylmalate; 2-Isopropylmaleate; 3-Hydroxy-3-methyl-2-oxobutanoic acid; (2S)-2-Isopropyl-3-oxosuccinate; (R)-2,3-Dihydroxy-3-methylbutanoate; (2R,3S)-3-Isopropylmalate; (S)-2-Aceto-2-hydroxybutanoate; (R)-2,3-Dihydroxy-3-methylpentanoate; (S)-2-Acetolactate; D-erythro-3-Methylmalate; (R)-3-Hydroxy-3-methyl-2-oxopentanoate

This pathway is Valine, leucine and isoleucine biosynthesis - Fusarium poae.
KEGG pathway fpoa00290
Class: Metabolism > Amino acid metabolism

Modules complete in this genome
  Valine/isoleucine biosynthesis, pyruvate => valine / 2-oxobutanoate => isoleucine (M00019)
  Isoleucine biosynthesis, threonine => 2-oxobutanoate => isoleucine (M00570)
  Leucine biosynthesis, 2-oxoisovalerate => 2-oxoisocaproate (M00432)

Related pathways
  Glycine, serine and threonine metabolism; Valine, leucine and isoleucine degradation; Pyruvate metabolism
